Shoot gravitropism: development, growth, and architecture of shoot in response to gravity

Organism: Zoysia japonica
Source: Plant Reactome R-ZJA-9924422; GO: gravitropism (GO:0009630)

Inferred computationally, by protein orthology, from the curated rice pathway; names of forms and residue numbers follow that pathway's proteins.

Parent pathway: Gravitropism under normal or artificial gravity environments
Child pathways:
- Strigolactone signaling
- Strigolactone-mediated axillary bud dormancy and suppression of tillering
- Shoot (tiller) formation and regulation of tiller angle

Members (sub-pathways included) (34): Zjn_sc00001.1.g05780.1.sm.mk, Zjn_sc00002.1.g07760.1.am.mkhc, Zjn_sc00004.1.g12910.1.sm.mkhc, Zjn_sc00005.1.g04040.1.sm.mkhc, Zjn_sc00005.1.g08990.1.am.mkhc, Zjn_sc00008.1.g07470.1.sm.mkhc, Zjn_sc00008.1.g09350.1.am.mkhc, Zjn_sc00011.1.g00940.1.am.mk, Zjn_sc00011.1.g03140.1.am.mk, Zjn_sc00011.1.g06440.1.sm.mkhc, Zjn_sc00012.1.g03770.1.sm.mk, Zjn_sc00012.1.g07320.1.sm.mkhc, Zjn_sc00014.1.g10180.1.am.mk, Zjn_sc00015.1.g05430.1.am.mk, Zjn_sc00016.1.g02110.1.am.mkhc, Zjn_sc00018.1.g00080.1.sm.mkhc, Zjn_sc00023.1.g05940.1.sm.mkhc, Zjn_sc00026.1.g01590.1.sm.mk, Zjn_sc00027.1.g06720.1.sm.mkhc, Zjn_sc00028.1.g04480.1.am.mkhc, Zjn_sc00029.1.g05630.1.am.mk, Zjn_sc00029.1.g05640.1.am.mk, Zjn_sc00029.1.g05650.1.am.mk, Zjn_sc00043.1.g01790.1.sm.mkhc, Zjn_sc00043.1.g03540.1.sm.mkhc, Zjn_sc00047.1.g02740.1.am.mk, Zjn_sc00049.1.g00820.1.am.mk, Zjn_sc00057.1.g00650.1.sm.mk, Zjn_sc00068.1.g02500.1.sm.mkhc, Zjn_sc00069.1.g03170.1.am.mk, Zjn_sc00078.1.g00230.1.am.mk, Zjn_sc00107.1.g00650.1.sm.mkhc, Zjn_sc00152.1.g00680.1.am.mkhc, Zjn_sc00154.1.g00130.1.am.mk